Regulon: MDP0000289642 targets
Species: Malus domestica
Database: PlantRegMap
Method: promoter scan with the factor's binding motif, no further support

Genes with the motif in their promoter (1893):
MDP0000004564 MDP0000005389 MDP0000006177 MDP0000025145 MDP0000029168 MDP0000034109 MDP0000038661 MDP0000039357 MDP0000039359 MDP0000039653 MDP0000045645 MDP0000049514 MDP0000052249 MDP0000053760 MDP0000055639 MDP0000065975 MDP0000071852 MDP0000074681 MDP0000085223 MDP0000086296 MDP0000088105 MDP0000089368 MDP0000091664 MDP0000092692 MDP0000093883
MDP0000096208 MDP0000096349 MDP0000119229 MDP0000119308 MDP0000119385 MDP0000119452 MDP0000119475 MDP0000119604 MDP0000119630 MDP0000119809 MDP0000119940 MDP0000119988 MDP0000120058 MDP0000120315 MDP0000120377 MDP0000120387 MDP0000120778 MDP0000120881 MDP0000120928 MDP0000121177 MDP0000121345 MDP0000121680 MDP0000121872 MDP0000121998 MDP0000122308
MDP0000122345 MDP0000122414 MDP0000122432 MDP0000122446 MDP0000122458 MDP0000122558 MDP0000122578 MDP0000122720 MDP0000122791 MDP0000122904 MDP0000122920 MDP0000122981 MDP0000123083 MDP0000123580 MDP0000124013 MDP0000124144 MDP0000124150 MDP0000124301 MDP0000124417 MDP0000124449 MDP0000125007 MDP0000125095 MDP0000125194 MDP0000125233 MDP0000125413
MDP0000125462 MDP0000125635 MDP0000125680 MDP0000125683 MDP0000126335 MDP0000126693 MDP0000126801 MDP0000127134 MDP0000127625 MDP0000127659 MDP0000127699 MDP0000127750 MDP0000127808 MDP0000127923 MDP0000127976 MDP0000128123 MDP0000128139 MDP0000128423 MDP0000128692 MDP0000128949 MDP0000129196 MDP0000129243 MDP0000129728 MDP0000129786 MDP0000129970
MDP0000130244 MDP0000130254 MDP0000130341 MDP0000130487 MDP0000130537 MDP0000130630 MDP0000131288 MDP0000131307 MDP0000131370 MDP0000131570 MDP0000131594 MDP0000131675 MDP0000131748 MDP0000131953 MDP0000132044 MDP0000132078 MDP0000132174 MDP0000132431 MDP0000132641 MDP0000133198 MDP0000133216 MDP0000133340 MDP0000133527 MDP0000133528 MDP0000133570
MDP0000133636 MDP0000134095 MDP0000134105 MDP0000134151 MDP0000134234 MDP0000134332 MDP0000134641 MDP0000134805 MDP0000134833 MDP0000135047 MDP0000135122 MDP0000135143 MDP0000135149 MDP0000135288 MDP0000135355 MDP0000135711 MDP0000135762 MDP0000135971 MDP0000136031 MDP0000136052 MDP0000136137 MDP0000136296 MDP0000136546 MDP0000136668 MDP0000136776
MDP0000136844 MDP0000136892 MDP0000137053 MDP0000137181 MDP0000137234 MDP0000137401 MDP0000137418 MDP0000137492 MDP0000137501 MDP0000137567 MDP0000137655 MDP0000137733 MDP0000137765 MDP0000137804 MDP0000137872 MDP0000137933 MDP0000137954 MDP0000138073 MDP0000138122 MDP0000138275 MDP0000138284 MDP0000138486 MDP0000138549 MDP0000138753 MDP0000138828
MDP0000138879 MDP0000139060 MDP0000139262 MDP0000139369 MDP0000139453 MDP0000139465 MDP0000139529 MDP0000139698 MDP0000139807 MDP0000140344 MDP0000140463 MDP0000140484 MDP0000140839 MDP0000140865 MDP0000140994 MDP0000141863 MDP0000142092 MDP0000142508 MDP0000142724 MDP0000143312 MDP0000143765 MDP0000143860 MDP0000144077 MDP0000144137 MDP0000144575
MDP0000144808 MDP0000144968 MDP0000145323 MDP0000145433 MDP0000145486 MDP0000145695 MDP0000146030 MDP0000146312 MDP0000146360 MDP0000146573 MDP0000146613 MDP0000146639 MDP0000146852 MDP0000146894 MDP0000147044 MDP0000147052 MDP0000147135 MDP0000147468 MDP0000147478 MDP0000147492 MDP0000147538 MDP0000147599 MDP0000148186 MDP0000148457 MDP0000148610
MDP0000148752 MDP0000148788 MDP0000148808 MDP0000148887 MDP0000149211 MDP0000149222 MDP0000149322 MDP0000149385 MDP0000149450 MDP0000149930 MDP0000150227 MDP0000150270 MDP0000150446 MDP0000150458 MDP0000150502 MDP0000150729 MDP0000151030 MDP0000151095 MDP0000151248 MDP0000151289 MDP0000151435 MDP0000151461 MDP0000151462 MDP0000151810 MDP0000152128
MDP0000152242 MDP0000152434 MDP0000152774 MDP0000153141 MDP0000153152 MDP0000153212 MDP0000153251 MDP0000153280 MDP0000153394 MDP0000153556 MDP0000153630 MDP0000153790 MDP0000153973 MDP0000153978 MDP0000154119 MDP0000154131 MDP0000154184 MDP0000154360 MDP0000154371 MDP0000154424 MDP0000154434 MDP0000154603 MDP0000154820 MDP0000154828 MDP0000154861
MDP0000154892 MDP0000155077 MDP0000155184 MDP0000155249 MDP0000155304 MDP0000155341 MDP0000155349 MDP0000155389 MDP0000155575 MDP0000155715 MDP0000155746 MDP0000155922 MDP0000155924 MDP0000156337 MDP0000156569 MDP0000156606 MDP0000156789 MDP0000156817 MDP0000157130 MDP0000157241 MDP0000157644 MDP0000157684 MDP0000157895 MDP0000157904 MDP0000157943
MDP0000158128 MDP0000158801 MDP0000158812 MDP0000158886 MDP0000159199 MDP0000159233 MDP0000159273 MDP0000159527 MDP0000159667 MDP0000159668 MDP0000159783 MDP0000159915 MDP0000160107 MDP0000160189 MDP0000160345 MDP0000161050 MDP0000161216 MDP0000161303 MDP0000161311 MDP0000161375 MDP0000161450 MDP0000161594 MDP0000161702 MDP0000161758 MDP0000161810
MDP0000162648 MDP0000162763 MDP0000162816 MDP0000162900 MDP0000163006 MDP0000163041 MDP0000163217 MDP0000163474 MDP0000163836 MDP0000163924 MDP0000164478 MDP0000164581 MDP0000164657 MDP0000164846 MDP0000164988 MDP0000165528 MDP0000165602 MDP0000165719 MDP0000165939 MDP0000166057 MDP0000166068 MDP0000166135 MDP0000166304 MDP0000166477 MDP0000166580
MDP0000166617 MDP0000166915 MDP0000166922 MDP0000167314 MDP0000167348 MDP0000167378 MDP0000167744 MDP0000168027 MDP0000168205 MDP0000168264 MDP0000168307 MDP0000168900 MDP0000169491 MDP0000169669 MDP0000169709 MDP0000169867 MDP0000170145 MDP0000170238 MDP0000170503 MDP0000170551 MDP0000170632 MDP0000170847 MDP0000171230 MDP0000171689 MDP0000171719
MDP0000171730 MDP0000171822 MDP0000172294 MDP0000172356 MDP0000172442 MDP0000172451 MDP0000172597 MDP0000172803 MDP0000172814 MDP0000172953 MDP0000172982 MDP0000173025 MDP0000173197 MDP0000173381 MDP0000173636 MDP0000173726 MDP0000173776 MDP0000173837 MDP0000174526 MDP0000174584 MDP0000174748 MDP0000174749 MDP0000174822 MDP0000174843 MDP0000175312
MDP0000175609 MDP0000175610 MDP0000175680 MDP0000176312 MDP0000176743 MDP0000176956 MDP0000176974 MDP0000177114 MDP0000177144 MDP0000177235 MDP0000177787 MDP0000177806 MDP0000177850 MDP0000178115 MDP0000178456 MDP0000178517 MDP0000178691 MDP0000178745 MDP0000178799 MDP0000178910 MDP0000178932 MDP0000178934 MDP0000179691 MDP0000179699 MDP0000180080
MDP0000180148 MDP0000180236 MDP0000180354 MDP0000180382 MDP0000180811 MDP0000181159 MDP0000181169 MDP0000181488 MDP0000182000 MDP0000182541 MDP0000182612 MDP0000182763 MDP0000183004 MDP0000183375 MDP0000183836 MDP0000184490 MDP0000185183 MDP0000185405 MDP0000185769 MDP0000185817 MDP0000185978 MDP0000186373 MDP0000186548 MDP0000186702 MDP0000187150
MDP0000187412 MDP0000187582 MDP0000188053 MDP0000188197 MDP0000188386 MDP0000188459 MDP0000188515 MDP0000188519 MDP0000188531 MDP0000188604 MDP0000188613 MDP0000188908 MDP0000189168 MDP0000189200 MDP0000189249 MDP0000189366 MDP0000189931 MDP0000190093 MDP0000190173 MDP0000190282 MDP0000190452 MDP0000190587 MDP0000190738 MDP0000191201 MDP0000191310
MDP0000191376 MDP0000191415 MDP0000191698 MDP0000191784 MDP0000191989 MDP0000192306 MDP0000192447 MDP0000192541 MDP0000192819 MDP0000192868 MDP0000193032 MDP0000193659 MDP0000193731 MDP0000193927 MDP0000194141 MDP0000194307 MDP0000194606 MDP0000194666 MDP0000195427 MDP0000195595 MDP0000195620 MDP0000195677 MDP0000195859 MDP0000195878 MDP0000196011
MDP0000196102 MDP0000196157 MDP0000196222 MDP0000196294 MDP0000196319 MDP0000196399 MDP0000196404 MDP0000196514 MDP0000196721 MDP0000196953 MDP0000196961 MDP0000197049 MDP0000197135 MDP0000197172 MDP0000197243 MDP0000197348 MDP0000197459 MDP0000197580 MDP0000197624 MDP0000197641 MDP0000197828 MDP0000197984 MDP0000198103 MDP0000198262 MDP0000198290
MDP0000198523 MDP0000198747 MDP0000199155 MDP0000199269 MDP0000199386 MDP0000199589 MDP0000199618 MDP0000200307 MDP0000200336 MDP0000200518 MDP0000200718 MDP0000200771 MDP0000201211 MDP0000201702 MDP0000201755 MDP0000202208 MDP0000202410 MDP0000202577 MDP0000202739 MDP0000203303 MDP0000203624 MDP0000203627 MDP0000203813 MDP0000203851 MDP0000204529
MDP0000204606 MDP0000204641 MDP0000204795 MDP0000204959 MDP0000205471 MDP0000205772 MDP0000205807 MDP0000206093 MDP0000206098 MDP0000206141 MDP0000206373 MDP0000206446 MDP0000206509 MDP0000206522 MDP0000206994 MDP0000207130 MDP0000207199 MDP0000207393 MDP0000207491 MDP0000208046 MDP0000208052 MDP0000208434 MDP0000208604 MDP0000208637 MDP0000208825
MDP0000208850 MDP0000208870 MDP0000208977 MDP0000209662 MDP0000209732 MDP0000209844 MDP0000210012 MDP0000210155 MDP0000210295 MDP0000210775 MDP0000210875 MDP0000211187 MDP0000211222 MDP0000211504 MDP0000211581 MDP0000211617 MDP0000211803 MDP0000212068 MDP0000212157 MDP0000212365 MDP0000212472 MDP0000212810 MDP0000212948 MDP0000212975 MDP0000213088
MDP0000213340 MDP0000213526 MDP0000213630 MDP0000213948 MDP0000214088 MDP0000214218 MDP0000214339 MDP0000214365 MDP0000215084 MDP0000215085 MDP0000215642 MDP0000215662 MDP0000215663 MDP0000216116 MDP0000216230 MDP0000216417 MDP0000216537 MDP0000216612 MDP0000216688 MDP0000216857 MDP0000216946 MDP0000216957 MDP0000217142 MDP0000217404 MDP0000217447
MDP0000217509 MDP0000217514 MDP0000217814 MDP0000217964 MDP0000218078 MDP0000218396 MDP0000218460 MDP0000218551 MDP0000218577 MDP0000218628 MDP0000218746 MDP0000218897 MDP0000218998 MDP0000219180 MDP0000219184 MDP0000219321 MDP0000219584 MDP0000219689 MDP0000220523 MDP0000220584 MDP0000221281 MDP0000221517 MDP0000221577 MDP0000221813 MDP0000222132
MDP0000222248 MDP0000222355 MDP0000222362 MDP0000222414 MDP0000222576 MDP0000222749 MDP0000222881 MDP0000223013 MDP0000223220 MDP0000223341 MDP0000223367 MDP0000223496 MDP0000223579 MDP0000223686 MDP0000223875 MDP0000223887 MDP0000224266 MDP0000224315 MDP0000224327 MDP0000224393 MDP0000224491 MDP0000224630 MDP0000224754 MDP0000224837 MDP0000224925
MDP0000225222 MDP0000225255 MDP0000225556 MDP0000225826 MDP0000225967 MDP0000225995 MDP0000226218 MDP0000226598 MDP0000228247 MDP0000228546 MDP0000228599 MDP0000228658 MDP0000228673 MDP0000228930 MDP0000229001 MDP0000229273 MDP0000229405 MDP0000229518 MDP0000229818 MDP0000229862 MDP0000229895 MDP0000230111 MDP0000230240 MDP0000230258 MDP0000230259
MDP0000230326 MDP0000230504 MDP0000230600 MDP0000230603 MDP0000230668 MDP0000231048 MDP0000231054 MDP0000231349 MDP0000231376 MDP0000231411 MDP0000231477 MDP0000231527 MDP0000231625 MDP0000231671 MDP0000231729 MDP0000232025 MDP0000232047 MDP0000232058 MDP0000232080 MDP0000232150 MDP0000232603 MDP0000232608 MDP0000232609 MDP0000232846 MDP0000232885
MDP0000232910 MDP0000233115 MDP0000233229 MDP0000233331 MDP0000233390 MDP0000233474 MDP0000233477 MDP0000234143 MDP0000234203 MDP0000234215 MDP0000234477 MDP0000234847 MDP0000235313 MDP0000235360 MDP0000235822 MDP0000236018 MDP0000236092 MDP0000236128 MDP0000236312 MDP0000236328 MDP0000236620 MDP0000237113 MDP0000237173 MDP0000237202 MDP0000237398
MDP0000237441 MDP0000237805 MDP0000237840 MDP0000237847 MDP0000238353 MDP0000238475 MDP0000238668 MDP0000239107 MDP0000239128 MDP0000239224 MDP0000239310 MDP0000239469 MDP0000239559 MDP0000239624 MDP0000239808 MDP0000239877 MDP0000239909 MDP0000240039 MDP0000240040 MDP0000240478 MDP0000240557 MDP0000240827 MDP0000241010 MDP0000241389 MDP0000241871
MDP0000241912 MDP0000242092 MDP0000242313 MDP0000242475 MDP0000242726 MDP0000243042 MDP0000243196 MDP0000243247 MDP0000243386 MDP0000243554 MDP0000243994 MDP0000244021 MDP0000244040 MDP0000244081 MDP0000244504 MDP0000244600 MDP0000244612 MDP0000244700 MDP0000244791 MDP0000244869 MDP0000245124 MDP0000245148 MDP0000245343 MDP0000245344 MDP0000245379
MDP0000245413 MDP0000245444 MDP0000245506 MDP0000245544 MDP0000245569 MDP0000245645 MDP0000245873 MDP0000246133 MDP0000246646 MDP0000247361 MDP0000247371 MDP0000247408 MDP0000247576 MDP0000247578 MDP0000247810 MDP0000247941 MDP0000248101 MDP0000248104 MDP0000248130 MDP0000248766 MDP0000249275 MDP0000249285 MDP0000249412 MDP0000249675 MDP0000249984
MDP0000250071 MDP0000250193 MDP0000250214 MDP0000250216 MDP0000250310 MDP0000250405 MDP0000250487 MDP0000250722 MDP0000250895 MDP0000251020 MDP0000251291 MDP0000251398 MDP0000251438 MDP0000251480 MDP0000251516 MDP0000251810 MDP0000251925 MDP0000251983 MDP0000251991 MDP0000252182 MDP0000252267 MDP0000252269 MDP0000252308 MDP0000252405 MDP0000252427
MDP0000252446 MDP0000252463 MDP0000252508 MDP0000252637 MDP0000252962 MDP0000253264 MDP0000253305 MDP0000253339 MDP0000253631 MDP0000253708 MDP0000253785 MDP0000253903 MDP0000254119 MDP0000254457 MDP0000254524 MDP0000254861 MDP0000255063 MDP0000255258 MDP0000255315 MDP0000255483 MDP0000255523 MDP0000255857 MDP0000256027 MDP0000256052 MDP0000256079
MDP0000256086 MDP0000256194 MDP0000256346 MDP0000256347 MDP0000256392 MDP0000256727 MDP0000256886 MDP0000257095 MDP0000257330 MDP0000257382 MDP0000257517 MDP0000258200 MDP0000258391 MDP0000258530 MDP0000258603 MDP0000258656 MDP0000259021 MDP0000259253 MDP0000260080 MDP0000260105 MDP0000260121 MDP0000260399 MDP0000260620 MDP0000260963 MDP0000261125
MDP0000261293 MDP0000261311 MDP0000261612 MDP0000261679 MDP0000261775 MDP0000261904 MDP0000261942 MDP0000261962 MDP0000262141 MDP0000262482 MDP0000262573 MDP0000262756 MDP0000262973 MDP0000262990 MDP0000263189 MDP0000263208 MDP0000263238 MDP0000263311 MDP0000263740 MDP0000264051 MDP0000264059 MDP0000264119 MDP0000264141 MDP0000264186 MDP0000264247
MDP0000264412 MDP0000264541 MDP0000264585 MDP0000264715 MDP0000264920 MDP0000265006 MDP0000265028 MDP0000265164 MDP0000265292 MDP0000265371 MDP0000265498 MDP0000265505 MDP0000265516 MDP0000265643 MDP0000265669 MDP0000265687 MDP0000265696 MDP0000265765 MDP0000265917 MDP0000266034 MDP0000266097 MDP0000266406 MDP0000266423 MDP0000266563 MDP0000266941
MDP0000267248 MDP0000267621 MDP0000267664 MDP0000267752 MDP0000268165 MDP0000268296 MDP0000268388 MDP0000268452 MDP0000268765 MDP0000268811 MDP0000268869 MDP0000269053 MDP0000269393 MDP0000269483 MDP0000269612 MDP0000269664 MDP0000269671 MDP0000269701 MDP0000269859 MDP0000270062 MDP0000270109 MDP0000270225 MDP0000270326 MDP0000270535 MDP0000270577
MDP0000271507 MDP0000271924 MDP0000272106 MDP0000272485 MDP0000272603 MDP0000272765 MDP0000273150 MDP0000273169 MDP0000273276 MDP0000273409 MDP0000273548 MDP0000274609 MDP0000274859 MDP0000275042 MDP0000275123 MDP0000275180 MDP0000275924 MDP0000276026 MDP0000276066 MDP0000276235 MDP0000276358 MDP0000276576 MDP0000276770 MDP0000276798 MDP0000276962
MDP0000277042 MDP0000277811 MDP0000277933 MDP0000278182 MDP0000278321 MDP0000278904 MDP0000279279 MDP0000279560 MDP0000279620 MDP0000279943 MDP0000279958 MDP0000279979 MDP0000280001 MDP0000280074 MDP0000280149 MDP0000280252 MDP0000280327 MDP0000280945 MDP0000281095 MDP0000281152 MDP0000281307 MDP0000281427 MDP0000281524 MDP0000281588 MDP0000281790
MDP0000281971 MDP0000282523 MDP0000283001 MDP0000283106 MDP0000284808 MDP0000284846 MDP0000285159 MDP0000285219 MDP0000285661 MDP0000285828 MDP0000285839 MDP0000286077 MDP0000286092 MDP0000286198 MDP0000286417 MDP0000287204 MDP0000287266 MDP0000287530 MDP0000287680 MDP0000287689 MDP0000288035 MDP0000288100 MDP0000288151 MDP0000288155 MDP0000288285
MDP0000288411 MDP0000288475 MDP0000288576 MDP0000288729 MDP0000289162 MDP0000289392 MDP0000289418 MDP0000289545 MDP0000289631 MDP0000289689 MDP0000289757 MDP0000289901 MDP0000290170 MDP0000290670 MDP0000290675 MDP0000290737 MDP0000290966 MDP0000290974 MDP0000291113 MDP0000291406 MDP0000291482 MDP0000291502 MDP0000291509 MDP0000291678 MDP0000291807
MDP0000291858 MDP0000292187 MDP0000292206 MDP0000292270 MDP0000292654 MDP0000292688 MDP0000292855 MDP0000292869 MDP0000293122 MDP0000293357 MDP0000293408 MDP0000294006 MDP0000294017 MDP0000294116 MDP0000294250 MDP0000294359 MDP0000294677 MDP0000294696 MDP0000294836 MDP0000295277 MDP0000295325 MDP0000295388 MDP0000295428 MDP0000295664 MDP0000295671
MDP0000295779 MDP0000295859 MDP0000295860 MDP0000296109 MDP0000296180 MDP0000296383 MDP0000296387 MDP0000296400 MDP0000296490 MDP0000296541 MDP0000296543 MDP0000296599 MDP0000296673 MDP0000296712 MDP0000297093 MDP0000297123 MDP0000297288 MDP0000297550 MDP0000297805 MDP0000297928 MDP0000298022 MDP0000298108 MDP0000298635 MDP0000298804 MDP0000298975
MDP0000299114 MDP0000299221 MDP0000299245 MDP0000299353 MDP0000299388 MDP0000299506 MDP0000299967 MDP0000300230 MDP0000300320 MDP0000300410 MDP0000300460 MDP0000300519 MDP0000300610 MDP0000301007 MDP0000301858 MDP0000301999 MDP0000302019 MDP0000302024 MDP0000302068 MDP0000302198 MDP0000302293 MDP0000302321 MDP0000302503 MDP0000302505 MDP0000302894
MDP0000303056 MDP0000303189 MDP0000303197 MDP0000303306 MDP0000303407 MDP0000303416 MDP0000303449 MDP0000303560 MDP0000303866 MDP0000304346 MDP0000304623 MDP0000304929 MDP0000305007 MDP0000305459 MDP0000305508 MDP0000305567 MDP0000305723 MDP0000305859 MDP0000305861 MDP0000305960 MDP0000306471 MDP0000306852 MDP0000306956 MDP0000307191 MDP0000307208
MDP0000307358 MDP0000308034 MDP0000308224 MDP0000308530 MDP0000308574 MDP0000308649 MDP0000308820 MDP0000309197 MDP0000309256 MDP0000309557 MDP0000309582 MDP0000309652 MDP0000309667 MDP0000309890 MDP0000309903 MDP0000310475 MDP0000310530 MDP0000310542 MDP0000310922 MDP0000310992 MDP0000311217 MDP0000311434 MDP0000311632 MDP0000311815 MDP0000311924
MDP0000312545 MDP0000313020 MDP0000313480 MDP0000313506 MDP0000313704 MDP0000313984 MDP0000314295 MDP0000314518 MDP0000314945 MDP0000315273 MDP0000315318 MDP0000315507 MDP0000315645 MDP0000315759 MDP0000315936 MDP0000315997 MDP0000316286 MDP0000316333 MDP0000317113 MDP0000317298 MDP0000317523 MDP0000317775 MDP0000318548 MDP0000318866 MDP0000319302
MDP0000319328 MDP0000319381 MDP0000319546 MDP0000319856 MDP0000320014 MDP0000320172 MDP0000320213 MDP0000320356 MDP0000320614 MDP0000320818 MDP0000320943 MDP0000321125 MDP0000321189 MDP0000321333 MDP0000321387 MDP0000321404 MDP0000321564 MDP0000321577 MDP0000321946 MDP0000322106 MDP0000322487 MDP0000322537 MDP0000322637 MDP0000322680 MDP0000322688
MDP0000322985 MDP0000323050 MDP0000323095 MDP0000323817 MDP0000324254 MDP0000325082 MDP0000325085 MDP0000325473 MDP0000325781 MDP0000326240 MDP0000326990 MDP0000327390 MDP0000327886 MDP0000329147 MDP0000329401 MDP0000330297 MDP0000330372 MDP0000330834 MDP0000331888 MDP0000332474 MDP0000333185 MDP0000333317 MDP0000333911 MDP0000334009 MDP0000334065
MDP0000336305 MDP0000337709 MDP0000337714 MDP0000337777 MDP0000337886 MDP0000338808 MDP0000340048 MDP0000341605 MDP0000341930 MDP0000343081 MDP0000343482 MDP0000344521 MDP0000344717 MDP0000346478 MDP0000346901 MDP0000347092 MDP0000347586 MDP0000348166 MDP0000348996 MDP0000349063 MDP0000350327 MDP0000351483 MDP0000352118 MDP0000352434 MDP0000352658
MDP0000352750 MDP0000353180 MDP0000353465 MDP0000353827 MDP0000353965 MDP0000354002 MDP0000354079 MDP0000354581 MDP0000354776 MDP0000355242 MDP0000356838 MDP0000357761 MDP0000358353 MDP0000358354 MDP0000358453 MDP0000358492 MDP0000358558 MDP0000358637 MDP0000358789 MDP0000358839 MDP0000359391 MDP0000359472 MDP0000359608 MDP0000359820 MDP0000359897
MDP0000360295 MDP0000360414 MDP0000360716 MDP0000360769 MDP0000361520 MDP0000361521 MDP0000362465 MDP0000362587 MDP0000362615 MDP0000363287 MDP0000364750 MDP0000365549 MDP0000365812 MDP0000366130 MDP0000366457 MDP0000367880 MDP0000368043 MDP0000369052 MDP0000369264 MDP0000370090 MDP0000370726 MDP0000371737 MDP0000372535 MDP0000374881 MDP0000375076
MDP0000377368 MDP0000378203 MDP0000378229 MDP0000379003 MDP0000380331 MDP0000385176 MDP0000385436 MDP0000386580 MDP0000388416 MDP0000389286 MDP0000390042 MDP0000392154 MDP0000392904 MDP0000393137 MDP0000394445 MDP0000394728 MDP0000395101 MDP0000395567 MDP0000397367 MDP0000399246 MDP0000399594 MDP0000401022 MDP0000401777 MDP0000402183 MDP0000405179
MDP0000405831 MDP0000406745 MDP0000407799 MDP0000408883 MDP0000409821 MDP0000411846 MDP0000413020 MDP0000413959 MDP0000415233 MDP0000415347 MDP0000415434 MDP0000416706 MDP0000418416 MDP0000419318 MDP0000420675 MDP0000424242 MDP0000426372 MDP0000426496 MDP0000428283 MDP0000428899 MDP0000429775 MDP0000431602 MDP0000432875 MDP0000435782 MDP0000436554
MDP0000436968 MDP0000437009 MDP0000437033 MDP0000437055 MDP0000438931 MDP0000439832 MDP0000440622 MDP0000440697 MDP0000441018 MDP0000442504 MDP0000446914 MDP0000448299 MDP0000448621 MDP0000449108 MDP0000449389 MDP0000451038 MDP0000455604 MDP0000456172 MDP0000456708 MDP0000456855 MDP0000458350 MDP0000458656 MDP0000458965 MDP0000459132 MDP0000459257
MDP0000460020 MDP0000462201 MDP0000462396 MDP0000464276 MDP0000466683 MDP0000466790 MDP0000467244 MDP0000470237 MDP0000470811 MDP0000470887 MDP0000474514 MDP0000475070 MDP0000477317 MDP0000477424 MDP0000477776 MDP0000477811 MDP0000478260 MDP0000478556 MDP0000478638 MDP0000479961 MDP0000480926 MDP0000481445 MDP0000481610 MDP0000481973 MDP0000482418
MDP0000483611 MDP0000483662 MDP0000483865 MDP0000484244 MDP0000485591 MDP0000486046 MDP0000488877 MDP0000491810 MDP0000492359 MDP0000492845 MDP0000494181 MDP0000494323 MDP0000494502 MDP0000495897 MDP0000496288 MDP0000496405 MDP0000496561 MDP0000496647 MDP0000498283 MDP0000498419 MDP0000498517 MDP0000499035 MDP0000501051 MDP0000506346 MDP0000506495
MDP0000507917 MDP0000509190 MDP0000509245 MDP0000509772 MDP0000511642 MDP0000512400 MDP0000514570 MDP0000515695 MDP0000516003 MDP0000517458 MDP0000518272 MDP0000520696 MDP0000520923 MDP0000522063 MDP0000522954 MDP0000523959 MDP0000525012 MDP0000525487 MDP0000525742 MDP0000527687 MDP0000529203 MDP0000529313 MDP0000531454 MDP0000534197 MDP0000537153
MDP0000537164 MDP0000537943 MDP0000538039 MDP0000538220 MDP0000538339 MDP0000538596 MDP0000538670 MDP0000539455 MDP0000540532 MDP0000541640 MDP0000542539 MDP0000542871 MDP0000543445 MDP0000545221 MDP0000545274 MDP0000545663 MDP0000547462 MDP0000548004 MDP0000548065 MDP0000548925 MDP0000549369 MDP0000549646 MDP0000549668 MDP0000549793 MDP0000550724
MDP0000551040 MDP0000551252 MDP0000555585 MDP0000557349 MDP0000557465 MDP0000557870 MDP0000561022 MDP0000561437 MDP0000565336 MDP0000570974 MDP0000573412 MDP0000574053 MDP0000574728 MDP0000574982 MDP0000574987 MDP0000575170 MDP0000575355 MDP0000575967 MDP0000577142 MDP0000578192 MDP0000578491 MDP0000578585 MDP0000580570 MDP0000580653 MDP0000581775
MDP0000585462 MDP0000587523 MDP0000591037 MDP0000592732 MDP0000592944 MDP0000593382 MDP0000593523 MDP0000594297 MDP0000595027 MDP0000595200 MDP0000595299 MDP0000595696 MDP0000596981 MDP0000601725 MDP0000604493 MDP0000605106 MDP0000606998 MDP0000607364 MDP0000607654 MDP0000612864 MDP0000613354 MDP0000613781 MDP0000614064 MDP0000614115 MDP0000615222
MDP0000615956 MDP0000616790 MDP0000617016 MDP0000617984 MDP0000618484 MDP0000618742 MDP0000619821 MDP0000620502 MDP0000622600 MDP0000622920 MDP0000624296 MDP0000626995 MDP0000627620 MDP0000627622 MDP0000628465 MDP0000629961 MDP0000632497 MDP0000638127 MDP0000638244 MDP0000638612 MDP0000640601 MDP0000641053 MDP0000641646 MDP0000641695 MDP0000642234
MDP0000643957 MDP0000644549 MDP0000645473 MDP0000645618 MDP0000645890 MDP0000648070 MDP0000652388 MDP0000653471 MDP0000653940 MDP0000655646 MDP0000657537 MDP0000657966 MDP0000659745 MDP0000660304 MDP0000661221 MDP0000661412 MDP0000661908 MDP0000661960 MDP0000661961 MDP0000663874 MDP0000664074 MDP0000664096 MDP0000665250 MDP0000665870 MDP0000667053
MDP0000667610 MDP0000668095 MDP0000668722 MDP0000668817 MDP0000669016 MDP0000669125 MDP0000672138 MDP0000672440 MDP0000672985 MDP0000674355 MDP0000674514 MDP0000677023 MDP0000680536 MDP0000685813 MDP0000686092 MDP0000686661 MDP0000687064 MDP0000687238 MDP0000687362 MDP0000687363 MDP0000688348 MDP0000689317 MDP0000689889 MDP0000690396 MDP0000690541
MDP0000691324 MDP0000691413 MDP0000692608 MDP0000694615 MDP0000694943 MDP0000695501 MDP0000696333 MDP0000697158 MDP0000697407 MDP0000697980 MDP0000698024 MDP0000701371 MDP0000701977 MDP0000702715 MDP0000703664 MDP0000703772 MDP0000704348 MDP0000704520 MDP0000706741 MDP0000707034 MDP0000707092 MDP0000711427 MDP0000716149 MDP0000716406 MDP0000717264
MDP0000717880 MDP0000718434 MDP0000718855 MDP0000719617 MDP0000720564 MDP0000722046 MDP0000724206 MDP0000724647 MDP0000725994 MDP0000726014 MDP0000726113 MDP0000726778 MDP0000728603 MDP0000728989 MDP0000730107 MDP0000732172 MDP0000732207 MDP0000732456 MDP0000733075 MDP0000733399 MDP0000733621 MDP0000734325 MDP0000734561 MDP0000736077 MDP0000737171
MDP0000738494 MDP0000739359 MDP0000739900 MDP0000741412 MDP0000742278 MDP0000745371 MDP0000745677 MDP0000747420 MDP0000752265 MDP0000753833 MDP0000753946 MDP0000754021 MDP0000754445 MDP0000754576 MDP0000754732 MDP0000755796 MDP0000758211 MDP0000758258 MDP0000758317 MDP0000760573 MDP0000762395 MDP0000762624 MDP0000762760 MDP0000762983 MDP0000763485
MDP0000763557 MDP0000765597 MDP0000765613 MDP0000769741 MDP0000769868 MDP0000770205 MDP0000770759 MDP0000771996 MDP0000773444 MDP0000774727 MDP0000775051 MDP0000776715 MDP0000776959 MDP0000780947 MDP0000781809 MDP0000783212 MDP0000783562 MDP0000783676 MDP0000784309 MDP0000784808 MDP0000786461 MDP0000787168 MDP0000788152 MDP0000788664 MDP0000788934
MDP0000789038 MDP0000789056 MDP0000790363 MDP0000791267 MDP0000792463 MDP0000793160 MDP0000793264 MDP0000793769 MDP0000796452 MDP0000798443 MDP0000799890 MDP0000800300 MDP0000800974 MDP0000803090 MDP0000803636 MDP0000804922 MDP0000806021 MDP0000806502 MDP0000806558 MDP0000807232 MDP0000808967 MDP0000812070 MDP0000812974 MDP0000814529 MDP0000817710
MDP0000818363 MDP0000818967 MDP0000819602 MDP0000819899 MDP0000820227 MDP0000821125 MDP0000822077 MDP0000823066 MDP0000827125 MDP0000827835 MDP0000827949 MDP0000828513 MDP0000830588 MDP0000833641 MDP0000833745 MDP0000833792 MDP0000834180 MDP0000835324 MDP0000837781 MDP0000838395 MDP0000840909 MDP0000843137 MDP0000845687 MDP0000845788 MDP0000851120
MDP0000851204 MDP0000852699 MDP0000854581 MDP0000854887 MDP0000855663 MDP0000858983 MDP0000860310 MDP0000862169 MDP0000862310 MDP0000863900 MDP0000864010 MDP0000866084 MDP0000866655 MDP0000872769 MDP0000874065 MDP0000874895 MDP0000875341 MDP0000876858 MDP0000877580 MDP0000879133 MDP0000879217 MDP0000879480 MDP0000880252 MDP0000881546 MDP0000882199
MDP0000883162 MDP0000884053 MDP0000884993 MDP0000885366 MDP0000888292 MDP0000888328 MDP0000888529 MDP0000890198 MDP0000891532 MDP0000891538 MDP0000891627 MDP0000892287 MDP0000893240 MDP0000896932 MDP0000897855 MDP0000898448 MDP0000899206 MDP0000900067 MDP0000900582 MDP0000901627 MDP0000902360 MDP0000905334 MDP0000905895 MDP0000906067 MDP0000906258
MDP0000908727 MDP0000908881 MDP0000909081 MDP0000909091 MDP0000909197 MDP0000909472 MDP0000910836 MDP0000911144 MDP0000912148 MDP0000913578 MDP0000913598 MDP0000915256 MDP0000915623 MDP0000919706 MDP0000923329 MDP0000924533 MDP0000924923 MDP0000925561 MDP0000925648 MDP0000926304 MDP0000928736 MDP0000928958 MDP0000929144 MDP0000934357 MDP0000934451
MDP0000934869 MDP0000935109 MDP0000937088 MDP0000937319 MDP0000937454 MDP0000938407 MDP0000939108 MDP0000940439 MDP0000940524 MDP0000941955 MDP0000942678 MDP0000944409 MDP0000945873 MDP0000946260 MDP0000946923 MDP0000948665 MDP0000950609 MDP0000951193
